Ubiquinone and other terpenoid-quinone biosynthesis - Numida meleagris (helmeted guineafowl)
KEGG pathway nmel00130
Organism: Numida meleagris (helmeted guineafowl) (Eukaryotes > Animals > Birds > Galliformes)
Genes are placed on KEGG's reference pathway by orthology. The organism may not use every step.
Class: Metabolism > Metabolism of cofactors and vitamins

Ubiquinone biosynthesis, eukaryotes, 4-hydroxybenzoate + polyprenyl-PP => ubiquinone (module M00128, complete in this genome):
1. 4-Hydroxybenzoate + all-trans-Polyprenyl diphosphate => 4-Hydroxy-3-polyprenylbenzoate. all-trans-Polyprenyl diphosphate + 4-Hydroxybenzoate <=> 4-Hydroxy-3-polyprenylbenzoate + Diphosphate (R05000, EC 2.5.1.39). Catalysed by 4-hydroxybenzoate polyprenyltransferase: COQ2 (110399071).
2. 4-Hydroxy-3-polyprenylbenzoate => 3,4-Dihydroxy-5-polyprenylbenzoate. 4-Hydroxy-3-polyprenylbenzoate + 2 Reduced [2Fe-2S] ferredoxin + Oxygen + 2 H+ <=> 3,4-Dihydroxy-5-polyprenylbenzoate + 2 Oxidized [2Fe-2S] ferredoxin + H2O (R08770, EC 1.14.15.45). Catalysed by 4-hydroxy-3-polyprenylbenzoate 5-hydroxylase / 2-methoxy-6-polyprenylphenol 4-hydroxylase: COQ6 (110400921).
3. 3,4-Dihydroxy-5-polyprenylbenzoate => 3-Methoxy-4-hydroxy-5-polyprenylbenzoate. 3,4-Dihydroxy-5-polyprenylbenzoate + S-Adenosyl-L-methionine <=> 3-Methoxy-4-hydroxy-5-polyprenylbenzoate + S-Adenosyl-L-homocysteine (R08771, EC 2.1.1.114). Catalysed by polyprenyldihydroxybenzoate methyltransferase / 3-demethylubiquinol 3-O-methyltransferase: COQ3 (110395375).
4. 3-Methoxy-4-hydroxy-5-polyprenylbenzoate => 2-Polyprenyl-6-methoxyphenol. 3-Methoxy-4-hydroxy-5-polyprenylbenzoate <=> 2-Polyprenyl-6-methoxyphenol + CO2 (R08772, EC 4.1.1.130). Catalysed by 4-hydroxy-3-methoxy-5-polyprenylbenzoate decarboxylase: COQ4 (110407069).
5. 2-Polyprenyl-6-methoxyphenol => 2-Methoxy-6-all-trans-polyprenyl-1,4-benzoquinol. 2-Polyprenyl-6-methoxyphenol + 2 Reduced [2Fe-2S] ferredoxin + Oxygen + 2 H+ <=> 2-Methoxy-6-all-trans-polyprenyl-1,4-benzoquinol + 2 Oxidized [2Fe-2S] ferredoxin + H2O (R13426, EC 1.14.15.46). Catalysed by 4-hydroxy-3-polyprenylbenzoate 5-hydroxylase / 2-methoxy-6-polyprenylphenol 4-hydroxylase: COQ6.
6. 2-Methoxy-6-all-trans-polyprenyl-1,4-benzoquinol => 5-Methoxy-2-methyl-3-(all-trans-polyprenyl)benzene-1,4-diol. S-Adenosyl-L-methionine + 2-Methoxy-6-all-trans-polyprenyl-1,4-benzoquinol <=> S-Adenosyl-L-homocysteine + 5-Methoxy-2-methyl-3-(all-trans-polyprenyl)benzene-1,4-diol (R09737, EC 2.1.1.201). Catalysed by 2-methoxy-6-polyprenyl-1,4-benzoquinol methylase: COQ5 (110406349).
7. 5-Methoxy-2-methyl-3-(all-trans-polyprenyl)benzene-1,4-diol <=> 2-Polyprenyl-3-methyl-6-methoxy-1,4-benzoquinone. Reaction R13456. No gene is listed for this step.
8. 2-Polyprenyl-3-methyl-6-methoxy-1,4-benzoquinone => 2-Polyprenyl-3-methyl-5-hydroxy-6-methoxy-1,4-benzoquinone. 2-Polyprenyl-3-methyl-6-methoxy-1,4-benzoquinone + NADH + Oxygen <=> 2-Polyprenyl-3-methyl-5-hydroxy-6-methoxy-1,4-benzoquinone + NAD+ + H2O (R13408, EC 1.14.13.253). Catalysed by 3-demethoxyubiquinone 3-hydroxylase (NADH): COQ7 (110405711).
9. 2-Polyprenyl-3-methyl-5-hydroxy-6-methoxy-1,4-benzoquinone <=> Ubiquinone. 2-Polyprenyl-3-methyl-5-hydroxy-6-methoxy-1,4-benzoquinone + S-Adenosyl-L-methionine <=> Ubiquinone + S-Adenosyl-L-homocysteine (R08781, EC 2.1.1.64). Catalysed by polyprenyldihydroxybenzoate methyltransferase / 3-demethylubiquinol 3-O-methyltransferase: COQ3.

Further reactions:
  5-Methoxy-2-methyl-3-(all-trans-polyprenyl)benzene-1,4-diol => 3-Demethylubiquinol. 5-Methoxy-2-methyl-3-(all-trans-polyprenyl)benzene-1,4-diol + Reduced acceptor + Oxygen <=> 3-Demethylubiquinol + Acceptor + H2O (R12067, EC 1.14.99.60). Catalysed by 3-demethoxyubiquinol 3-hydroxylase: COQ7.
  Phylloquinol => Vitamin K1 epoxide. Gla protein + Vitamin K1 epoxide + H2O <=> Gla protein precursor + Phylloquinol + CO2 + Oxygen (R05144, EC 4.1.1.90). Catalysed by vitamin K-dependent gamma-carboxylase: GGCX (110387173).
  Vitamin K1 epoxide => Phylloquinone. Phylloquinone + Oxidized dithiothreitol + H2O <=> Vitamin K1 epoxide + Dithiothreitol (R03511, EC 1.17.4.4). Catalysed by vitamin-K-epoxide reductase (warfarin-sensitive): 110391899, VKORC1L1 (110407843).
  Phylloquinone => Phylloquinol. Phylloquinone + NADH + H+ <=> Phylloquinol + NAD+ (R03816, EC 1.6.5.2). Catalysed by NAD(P)H dehydrogenase (quinone): NQO1 (110404159).
  Links 2-Polyprenyl-3-methyl-6-methoxy-1,4-benzoquinone and 2-Polyprenyl-3-methyl-5-hydroxy-6-methoxy-1,4-benzoquinone. 2-Polyprenyl-3-methyl-6-methoxy-1,4-benzoquinone + Reduced acceptor + Oxygen <=> 2-Polyprenyl-3-methyl-5-hydroxy-6-methoxy-1,4-benzoquinone + Acceptor + H2O (R08775, EC 1.14.13.-). Catalysed by 3-demethoxyubiquinol 3-hydroxylase: COQ7.
  Menaquinol => 2,3-Epoxymenaquinone. 2,3-Epoxymenaquinone + Gla protein + H2O <=> Menaquinol + Gla protein precursor + CO2 + Oxygen (R09991, EC 4.1.1.90). Catalysed by vitamin K-dependent gamma-carboxylase: GGCX.
  2,3-Epoxymenaquinone => Menaquinone. 2,3-Epoxymenaquinone + Dithiothreitol <=> Menaquinone + Oxidized dithiothreitol + H2O (R09992, EC 1.17.4.4). Catalysed by vitamin-K-epoxide reductase (warfarin-sensitive): 110391899, VKORC1L1.
  Menaquinone => Menaquinol. Menaquinone + H+ + NADH <=> Menaquinol + NAD+ (R02964, EC 1.6.5.2). Catalysed by NAD(P)H dehydrogenase (quinone): NQO1.
  L-Tyrosine => 3-(4-Hydroxyphenyl)pyruvate. L-Tyrosine + 2-Oxoglutarate <=> 3-(4-Hydroxyphenyl)pyruvate + L-Glutamate (R00734, EC 2.6.1.5). Catalysed by tyrosine aminotransferase: TAT (110404587).
  3-(4-Hydroxyphenyl)pyruvate => Homogentisate. 3-(4-Hydroxyphenyl)pyruvate + Oxygen <=> Homogentisate + CO2 (R02521, EC 1.13.11.27). Catalysed by 4-hydroxyphenylpyruvate dioxygenase: HPD (110406584).
  2-Hexaprenyl-3-methyl-5-hydroxy-6-methoxy-1,4-benzoquinone => Ubiquinone. 2-Hexaprenyl-3-methyl-5-hydroxy-6-methoxy-1,4-benzoquinone + S-Adenosyl-L-methionine <=> Ubiquinone-6 + S-Adenosyl-L-homocysteine (R02175, EC 2.1.1.64). Catalysed by polyprenyldihydroxybenzoate methyltransferase / 3-demethylubiquinol 3-O-methyltransferase: COQ3.
  S-Adenosyl-L-methionine + 3-Demethylubiquinone-9 <=> S-Adenosyl-L-homocysteine + Ubiquinone-9 (R07235, EC 2.1.1.64). Catalysed by polyprenyldihydroxybenzoate methyltransferase / 3-demethylubiquinol 3-O-methyltransferase: COQ3.
  2-Polyprenyl-6-methoxyphenol + Oxygen <=> 2-Polyprenyl-6-methoxy-1,4-benzoquinone + H2O (R08773, EC 1.14.13.-). Catalysed by 4-hydroxy-3-polyprenylbenzoate 5-hydroxylase / 2-methoxy-6-polyprenylphenol 4-hydroxylase: COQ6.
  2-Polyprenyl-6-methoxy-1,4-benzoquinone + S-Adenosyl-L-methionine <=> 2-Polyprenyl-3-methyl-6-methoxy-1,4-benzoquinone + S-Adenosyl-L-homocysteine (R08774). Catalysed by 2-methoxy-6-polyprenyl-1,4-benzoquinol methylase: COQ5.

Modules complete in this genome:
  Ubiquinone biosynthesis, eukaryotes, 4-hydroxybenzoate + polyprenyl-PP => ubiquinone (M00128)
